Escherichia coli LY180

Carbohydrate-active enzymes of this genome, by CAZy family (locus or protein name [GenBank protein]).
Taxonomy ID: 1335916
Lineage: cellular organisms; Bacteria; Pseudomonadati; Pseudomonadota; Gammaproteobacteria; Enterobacterales; Enterobacteriaceae; Escherichia; Escherichia coli
Glycoside Hydrolases (GH) in 47 proteins; GlycosylTransferases (GT) in 44 proteins; Carbohydrate Esterases (CE) in 5 proteins; Carbohydrate-Binding Modules (CBM) in 8 proteins

GH1
  LY180_14935 [AGW10020.1]
  LY180_07205 [AGW08677.1]
  LY180_13765 [AGW09847.1]
  LY180_19270 [AGW10779.1]
GH2
  LY180_02110 (LacZ) [AGW07811.1]
  LY180_15875 (EbgA) [AGW10185.1]
  LY180_08430 [AGW08888.1]
GH3
  LY180_05740 [AGW08469.1]
  LY180_11150 [AGW09371.1]
GH4
  LY180_09025 [AGW08994.1]
  LY180_21635 [AGW11161.1]
GH8
  LY180_18100 [AGW10586.1]
  LY180_21825 [AGW11890.1]
GH13
  LY180_10000 [AGW09176.1]
  LY180_22260 [AGW11273.1]
  LY180_18360 (MalS) [AGW10628.1]
  LY180_06665 [AGW11524.1]
GH23
  LY180_23050 [AGW11379.1]
  LY180_06060 (EmtA) [AGW08529.1]
  LY180_15275 (MltC) [AGW10085.1]
  LY180_13120 [AGW09739.1]
  LY180_07095 [AGW11573.1]
GH23+CBM50+CBM50
  LY180_01030 (MltD) [AGW07669.1]
GH24
  LY180_08080 [AGW08828.1]
  LY180_01485 [AGW07728.1]
GH25
  LY180_10990 [AGW09344.1]
GH31
  LY180_18830 [AGW10710.1]
  LY180_20095 [AGW10912.1]
GH32
  LY180_12170 [AGW09564.1]
GH37
  LY180_06080 (TreA) [AGW08533.1]
  LY180_18040 (TreF) [AGW10574.1]
GH38
  LY180_03860 [AGW08119.1]
GH63
  LY180_15900 [AGW10188.1]
GH65
  LY180_06700 [AGW11531.1]
GH73
  LY180_05610 (FlgJ) [AGW08443.1]
  LY180_18355 [AGW10627.1]
GH77
  LY180_17520 (MalQ) [AGW10485.1]
GH102
  LY180_14295 (MltA) [AGW09945.1]
GH103
  LY180_13685 [AGW09832.1]
GH104
  LY180_20425 [AGW10962.1]
GH186
  LY180_05440 (MdoG) [AGW08412.1]
  LY180_07410 (MdoD) [AGW08715.1]
GHnc
  LY180_05690 [AGW08459.1]
GT2
  LY180_18110 (BcsA) [AGW10588.1]
  LY180_11705 [AGW09474.1]
  LY180_10580 [AGW09271.1]
  LY180_05445 [AGW08413.1]
  LY180_18670 [AGW11814.1]
  LY180_05350 [AGW08395.1]
  LY180_10560 [AGW09267.1]
  LY180_10475 [AGW11648.1]
  LY180_02200 [AGW07826.1]
  LY180_18635 (fragment) [AGW10673.1]
  LY180_18625 (fragment) [AGW11811.1]
GT2+GT25
  LY180_01590 [AGW11434.1]
GT4
  LY180_10570 [AGW09269.1]
  LY180_10500 [AGW09256.1]
  LY180_10455 [AGW11645.1]
  LY180_18700 [AGW10684.1]
  LY180_10470 [AGW11647.1]
  LY180_10535 [AGW09262.1]
GT5
  LY180_17600 (GlgA) [AGW10497.1]
GT8
  LY180_18685 [AGW10681.1]
  LY180_18690 [AGW10682.1]
  LY180_18675 [AGW10679.1]
GT9
  LY180_18705 [AGW10685.1]
  LY180_18655 [AGW10677.1]
  LY180_18660 [AGW10678.1]
GT19
  LY180_00880 (LpxB) [AGW07645.1]
GT20
  LY180_09850 [AGW09150.1]
GT26
  LY180_19650 [AGW10843.1]
GT28
  LY180_00440 (MurG) [AGW07561.1]
GT30
  LY180_18710 [AGW10686.1]
GT35
  LY180_17595 [AGW10496.1]
GT51
  LY180_17405 (MrcA) [AGW10464.1]
  LY180_12915 [AGW09700.1]
  LY180_00725 (MrcB) [AGW07615.1]
  LY180_16565 (MtgA) [AGW10309.1]
GT56
  LY180_19640 [AGW10841.1]
GT83
  LY180_11720 (ArnT) [AGW09477.1]
GT119
  LY180_03425 [AGW08044.1]
  LY180_00435 [AGW07560.1]
GT120
  LY180_19645 [AGW10842.1]
GT121
  LY180_18665 [AGW11813.1]
GT134
  LY180_10480 [AGW11649.1]
GTnc
  LY180_10465 [AGW11646.1]
CE4+GH153
  LY180_05355 (PgaB) [AGW08396.1]
CE8
  LY180_04065 [AGW08153.1]
CE9
  LY180_16200 [AGW11776.1]
  LY180_03615 (NagA) [AGW08074.1]
CE11
  LY180_00470 (LpxC) [AGW07567.1]
CBM34+GH13
  LY180_02340 [AGW07850.1]
CBM48+GH13
  LY180_17615 [AGW10500.1]
  LY180_17610 [AGW10499.1]
CBM50
  LY180_09660 [AGW09114.1]
  LY180_13500 [AGW09802.1]
  LY180_14745 [AGW09985.1]
  LY180_13930 (NlpD) [AGW09876.1]